# ARID3C
Organism: Homo sapiens
Evidence: text mining, prediction, high-throughput screens or automatic expansion of pathway diagrams; not curated as such by hand
Identifier: A6NKF2
Protein name: AT-rich interactive domain-containing protein 3C

Text-mined or predicted regulation:
1. Transcription factors without a cited paper, each regulates transcription of ARID3C: EGR1, ETS1, FOS, HNF4A [PAZAR, DoRothEA confidence D]